A KEGG organism pathway
Organism: Nitratireductor kimnyeongensis (Prokaryotes > Bacteria > Alphaproteobacteria > Nitratireductor)
Projected from a reference pathway through KEGG orthologs, so not all of it need apply to this organism.
Only part of this genome's gene assignments is listed here.

## Reactions
Daidzin => Daidzein. Daidzin + H2O <=> Daidzein + beta-D-Glucose (R13051, EC 3.2.1.21). Catalysed by beta-glucosidase: KW403_03425.
Genistin => Genistein. Genistin + H2O <=> Genistein + beta-D-Glucose (R13052, EC 3.2.1.21). Catalysed by beta-glucosidase: KW403_03425.
Isoquercitrin => Quercetin. Isoquercitrin + H2O <=> Quercetin + beta-D-Glucose (R13065, EC 3.2.1.21). Catalysed by beta-glucosidase: KW403_03425.
Naringenin 7-O-beta-D-glucoside => Naringenin. Naringenin 7-O-beta-D-glucoside + H2O <=> Naringenin + beta-D-Glucose (R13081, EC 3.2.1.21). Catalysed by beta-glucosidase: KW403_03425.

The pathway described above: Degradation of flavonoids - Nitratireductor kimnyeongensis
KEGG pathway nki00946
Class: Metabolism > Biosynthesis of other secondary metabolites

Flavonoids are polyphenolic compounds with the C6-C3-C6 skeleton structure. Natural flavonoids, including their O-glycoside and C-glycoside forms, are synthesized as plant secondary metabolites and thus ubiquitously found in foods of plant origin. Because of the potential health benefits of dietary flavonoids, there has been much interest in characterizing the involvement of gut microbiome and identifying key metabolites and their interactions. For example, equol metabolized from soy products is known to have estrogenic activity.
